Organism: Spirodela polyrhiza
Source: MapMan bin assignment (PLAZA 5.0)

Genes assigned to this bin (2):
- Spipo4G0039200
- Spipo4G0039300

MapMan bin: RNA processing > messenger ribonucleoparticle (mRNP) export > mRNP remodeling > LOS4 helicase-regulatory factor (GLE1)
Identifier: 16.10.3.2
Parent bin: RNA processing > messenger ribonucleoparticle (mRNP) export > mRNP remodeling
